AMP biosynthesis via de novo pathway in Salegentibacter salegens

Class: Purine metabolism. Proteins placed by automatic annotation (unreviewed entries).

Sub-pathway: AMP from IMP
Step 1 of 2: adenylosuccinate synthase (EC 6.3.4.4). Genes: purA (SAMN05878281_1361, A0A1M7KDC2)
  IMP + L-aspartate + GTP = N(6)-(1,2-dicarboxyethyl)-AMP + GDP + phosphate + 2 H(+) [RHEA:15753]
Step 2 of 2: adenylosuccinate lyase (EC 4.3.2.2). Genes: SAMN05878281_0917 (A0A1M7JDP0)
  (2S)-2-[5-amino-1-(5-phospho-beta-D-ribosyl)imidazole-4-carboxamido]succinate = 5-amino-1-(5-phospho-beta-D-ribosyl)imidazole-4-carboxamide + fumarate [RHEA:23920]
  N(6)-(1,2-dicarboxyethyl)-AMP = fumarate + AMP [RHEA:16853]
